One carbon pool by folate - Naasia aerilata
KEGG pathway naei00670
Organism: Naasia aerilata (Prokaryotes > Bacteria > Actinomycetota > Naasia)
Projected from a reference pathway through KEGG orthologs, so not all of it need apply to this organism.
Only part of this genome's gene assignments is listed here.
Class: Metabolism > Metabolism of cofactors and vitamins

[Methionine degradation (module M00035, partly present)]
Step 1: L-Methionine => S-Adenosyl-L-methionine. Orthophosphate + Diphosphate + S-Adenosyl-L-methionine <=> ATP + L-Methionine + H2O (R00177, EC 2.5.1.6). Catalysed by S-adenosylmethionine synthetase: metK (GCM126_28910).
Step 2: S-Adenosyl-L-methionine => S-Adenosyl-L-homocysteine. Reaction R04858.
Step 3: S-Adenosyl-L-homocysteine => L-Homocysteine. S-Adenosyl-L-homocysteine + H2O <=> Adenosine + L-Homocysteine (R00192, EC 3.13.2.1). Catalysed by adenosylhomocysteinase: ahcY (GCM126_18920).
Step 4: L-Serine + L-Homocysteine => L-Cystathionine. L-Serine + L-Homocysteine <=> L-Cystathionine + H2O (R01290, EC 4.2.1.22). Catalysed by cystathionine beta-synthase: GCM126_16150.

[Further reactions]
* 5,10-Methylenetetrahydrofolate <=> 5,10-Methenyltetrahydrofolate. 5,10-Methylenetetrahydrofolate + NADP+ <=> 5,10-Methenyltetrahydrofolate + NADPH (R01220, EC 1.5.1.5). Catalysed by methylenetetrahydrofolate dehydrogenase (NADP+) / methenyltetrahydrofolate cyclohydrolase: folD (GCM126_08330).
* 5,10-Methenyltetrahydrofolate <=> 10-Formyltetrahydrofolate. 5,10-Methenyltetrahydrofolate + H2O <=> 10-Formyltetrahydrofolate + H+ (R01655, EC 3.5.4.9). Catalysed by methylenetetrahydrofolate dehydrogenase (NADP+) / methenyltetrahydrofolate cyclohydrolase: folD.
* Tetrahydrofolate <=> 5,10-Methylenetetrahydrofolate. [Protein]-S8-aminomethyldihydrolipoyllysine + Tetrahydrofolate <=> Dihydrolipoylprotein + 5,10-Methylenetetrahydrofolate + Ammonia (R04125, EC 2.1.2.10). Catalysed by glycine cleavage system T protein (aminomethyltransferase): gcvT_1 (GCM126_05280).
* 5,10-Methylenetetrahydrofolate <=> Tetrahydrofolate. 5,10-Methylenetetrahydrofolate + dUMP + NADPH + H+ <=> Tetrahydrofolate + dTMP + NADP+ (R06613, EC 2.1.1.148). Catalysed by thymidylate synthase (FAD): thyX (GCM126_35110).
* 5,10-Methylenetetrahydrofolate => 5-Methyltetrahydrofolate. 5-Methyltetrahydrofolate + NAD+ <=> 5,10-Methylenetetrahydrofolate + NADH + H+ (R07168, EC 1.5.1.54). Catalysed by methylenetetrahydrofolate reductase (NADH): metF (GCM126_21320).
* 5,10-Methenyltetrahydrofolate => Folinic acid. Folinic acid <=> 5,10-Methenyltetrahydrofolate + H2O (R02300, EC 2.1.2.10). Catalysed by glycine cleavage system T protein (aminomethyltransferase): gcvT_1.
* 5,10-Methenyltetrahydrofolate => Tetrahydrofolate. 5'-Phosphoribosylglycinamide + 5,10-Methenyltetrahydrofolate + H2O <=> 5'-Phosphoribosyl-N-formylglycinamide + Tetrahydrofolate (R04326, EC 2.1.2.2). Catalysed by phosphoribosylglycinamide formyltransferase 1: purN (GCM126_08590).
* 10-Formyltetrahydrofolate => Tetrahydrofolate. 10-Formyltetrahydrofolate + H2O <=> Formate + Tetrahydrofolate (R00944, EC 3.5.1.10). Catalysed by formyltetrahydrofolate deformylase: purU (GCM126_21280).
* 10-Formyltetrahydrofolate <=> Tetrahydrofolate. 10-Formyltetrahydrofolate + 5'-Phosphoribosylglycinamide <=> Tetrahydrofolate + 5'-Phosphoribosyl-N-formylglycinamide (R04325, EC 2.1.2.2). Catalysed by phosphoribosylglycinamide formyltransferase 1: purN.
* 10-Formyltetrahydrofolate <=> Tetrahydrofolate. 10-Formyltetrahydrofolate + 1-(5'-Phosphoribosyl)-5-amino-4-imidazolecarboxamide <=> Tetrahydrofolate + 1-(5'-Phosphoribosyl)-5-formamido-4-imidazolecarboxamide (R04560, EC 2.1.2.3). Catalysed by phosphoribosylaminoimidazolecarboxamide formyltransferase / IMP cyclohydrolase: purH (GCM126_08580).

[Other genes on the map]
* pdhD (GCM126_27170): dihydrolipoyl dehydrogenase [K00382; EC 1.8.1.4]
* gcvH (GCM126_05270): glycine cleavage system H protein [K02437]
